L-tryptophan biosynthesis in Allochromatium warmingii

Class: Amino-acid biosynthesis. Proteins placed by automatic annotation (unreviewed entries).

Sub-pathway: L-tryptophan from chorismate
Step 1 of 5: anthranilate synthase (EC 4.1.3.27). Genes: trpE (SAMN05421644_10610, A0A1H3CGS5)
  chorismate + L-glutamine = anthranilate + pyruvate + L-glutamate + H(+) [RHEA:21732]
Step 2 of 5: anthranilate phosphoribosyltransferase (EC 2.4.2.18). Genes: trpD (SAMN05421644_14610, A0A1H3IPC6)
  N-(5-phospho-beta-D-ribosyl)anthranilate + diphosphate = 5-phospho-alpha-D-ribose 1-diphosphate + anthranilate [RHEA:11768]
Step 3 of 5: phosphoribosylanthranilate isomerase (EC 5.3.1.24). Genes: trpF (SAMN05421644_14514, A0A1H3IN05)
  N-(5-phospho-beta-D-ribosyl)anthranilate = 1-(2-carboxyphenylamino)-1-deoxy-D-ribulose 5-phosphate [RHEA:21540]
Step 4 of 5: indole-3-glycerol-phosphate synthase (EC 4.1.1.48). Genes: trpC (SAMN05421644_1469, A0A1H3IP73)
  1-(2-carboxyphenylamino)-1-deoxy-D-ribulose 5-phosphate + H(+) = (1S,2R)-1-C-(indol-3-yl)glycerol 3-phosphate + CO2 + H2O [RHEA:23476]
Step 5 of 5: tryptophan synthase (EC 4.2.1.20). Genes: trpA (SAMN05421644_14512, A0A1H3ILX7), trpB (SAMN05421644_14513, A0A1H3IM07)
  (1S,2R)-1-C-(indol-3-yl)glycerol 3-phosphate + L-serine = D-glyceraldehyde 3-phosphate + L-tryptophan + H2O [RHEA:10532]
